Glycine, serine and threonine metabolism - Hydrocarboniclastica marina
KEGG pathway hmi00260
Organism: Hydrocarboniclastica marina (Prokaryotes > Bacteria > other Gammaproteobacteria > Hydrocarboniclastica)
The steps and any description are KEGG's general ones. This genome's genes are matched to them by orthology.
Class: Metabolism > Amino acid metabolism

Threonine biosynthesis, aspartate => homoserine => threonine (module M00018, complete in this genome):
1) L-Aspartate => 4-Phospho-L-aspartate. ATP + L-Aspartate <=> ADP + 4-Phospho-L-aspartate (R00480, EC 2.7.2.4). Catalysed by aspartate kinase: soil367_00485, soil367_10535.
2) 4-Phospho-L-aspartate => L-Aspartate 4-semialdehyde. L-Aspartate 4-semialdehyde + Orthophosphate + NADP+ <=> 4-Phospho-L-aspartate + NADPH + H+ (R02291, EC 1.2.1.11). Catalysed by aspartate-semialdehyde dehydrogenase: asd (soil367_09865).
3) L-Aspartate 4-semialdehyde <=> L-Homoserine. L-Homoserine + NAD+ <=> L-Aspartate 4-semialdehyde + NADH + H+ (R01773, EC 1.1.1.3). Catalysed by homoserine dehydrogenase: soil367_04660. Alternatively: L-Homoserine + NADP+ <=> L-Aspartate 4-semialdehyde + NADPH + H+ (R01775, EC 1.1.1.3). Catalysed by homoserine dehydrogenase: soil367_04660.
4) L-Homoserine => O-Phospho-L-homoserine. ATP + L-Homoserine <=> ADP + O-Phospho-L-homoserine (R01771, EC 2.7.1.39). Catalysed by phosphoserine / homoserine phosphotransferase: thrH (soil367_09980).
5) O-Phospho-L-homoserine => L-Threonine. O-Phospho-L-homoserine + H2O <=> L-Threonine + Orthophosphate (R01466, EC 4.2.3.1). Catalysed by threonine synthase: soil367_04665.

Ectoine biosynthesis, aspartate => ectoine (module M00033, complete in this genome):
1) L-Aspartate => 4-Phospho-L-aspartate. Reaction R00480 (soil367_00485, soil367_10535), as in step 1 of module M00018.
2) 4-Phospho-L-aspartate => L-Aspartate 4-semialdehyde. Reaction R02291 (asd), as in step 2 of module M00018.
3) L-Aspartate 4-semialdehyde => L-2,4-Diaminobutanoate. L-Glutamate + L-Aspartate 4-semialdehyde <=> 2-Oxoglutarate + L-2,4-Diaminobutanoate (R06977, EC 2.6.1.76). Catalysed by diaminobutyrate-2-oxoglutarate transaminase: ectB (soil367_00495).
4) L-2,4-Diaminobutanoate => N(gamma)-Acetyldiaminobutyrate. L-2,4-Diaminobutanoate + Acetyl-CoA <=> N(gamma)-Acetyldiaminobutyrate + CoA (R06978, EC 2.3.1.178). Catalysed by L-2,4-diaminobutyric acid acetyltransferase: ectA (soil367_00500).
5) N(gamma)-Acetyldiaminobutyrate => Ectoine. N(gamma)-Acetyldiaminobutyrate <=> H2O + Ectoine (R06979, EC 4.2.1.108). Catalysed by L-ectoine synthase: soil367_00490.

Serine biosynthesis, glycerate-3P => serine (module M00020, complete in this genome):
1) 3-Phospho-D-glycerate <=> 3-Phosphonooxypyruvate. 3-Phospho-D-glycerate + NAD+ <=> 3-Phosphonooxypyruvate + NADH + H+ (R01513, EC 1.1.1.95). Catalysed by D-3-phosphoglycerate dehydrogenase / 2-oxoglutarate reductase: soil367_12405.
2) 3-Phosphonooxypyruvate <=> O-Phospho-L-serine. O-Phospho-L-serine + 2-Oxoglutarate <=> 3-Phosphonooxypyruvate + L-Glutamate (R04173, EC 2.6.1.52). Catalysed by phosphoserine aminotransferase: soil367_07260.
3) O-Phospho-L-serine => L-Serine. O-Phospho-L-serine + H2O <=> L-Serine + Orthophosphate (R00582, EC 3.1.3.3). Catalysed by phosphoserine phosphatase: serB (soil367_12220); phosphoserine / homoserine phosphotransferase: thrH.

Further reactions:
  Glycine <=> L-Serine. 5,10-Methylenetetrahydrofolate + Glycine + H2O <=> Tetrahydrofolate + L-Serine (R00945, EC 2.1.2.1). Catalysed by glycine hydroxymethyltransferase: soil367_03535.
  L-Serine => Pyruvate. L-Serine <=> Pyruvate + Ammonia (R00220, EC 4.3.1.19). Catalysed by threonine dehydratase: soil367_04930, ilvA (soil367_14135).
  Dihydrolipoylprotein => Lipoylprotein. Dihydrolipoylprotein + NAD+ <=> Lipoylprotein + NADH + H+ (R03815, EC 1.8.1.4). Catalysed by dihydrolipoyl dehydrogenase: lpdA (soil367_08200), soil367_15650.
  Ectoine => 5-Hydroxyectoine. Ectoine + 2-Oxoglutarate + Oxygen <=> 5-Hydroxyectoine + Succinate + CO2 (R08050, EC 1.14.11.55). Catalysed by ectoine hydroxylase: thpD (soil367_13195), thpD (soil367_14180).
  Aminoacetone => Methylglyoxal. Aminoacetone + H2O + Oxygen <=> Methylglyoxal + Ammonia + Hydrogen peroxide (R02529, EC 1.4.3.4). Catalysed by monoamine oxidase: soil367_02225.
  L-Allothreonine => L-2-Amino-3-oxobutanoic acid. L-Allothreonine + NADP+ <=> L-2-Amino-3-oxobutanoic acid + NADPH + H+ (R10851, EC 1.1.1.381). Catalysed by 3-hydroxy acid dehydrogenase / malonic semialdehyde reductase: soil367_14740.
  L-Threonine => 2-Oxobutanoate. L-Threonine <=> 2-Oxobutanoate + Ammonia (R00996, EC 4.3.1.19). Catalysed by threonine dehydratase: soil367_04930, ilvA.
  L-Serine <=> D-Serine (R00589, EC 5.1.1.10). Catalysed by amino-acid racemase: soil367_15420.
  L-Serine => Phosphatidylserine. CDP-diacylglycerol + L-Serine <=> CMP + Phosphatidylserine (R01800, EC 2.7.8.8). Catalysed by CDP-diacylglycerol---serine O-phosphatidyltransferase: pssA (soil367_03735).
  L-Serine => L-Tryptophan. L-Serine + Indoleglycerol phosphate <=> L-Tryptophan + D-Glyceraldehyde 3-phosphate + H2O (R02722, EC 4.2.1.20). Catalysed by tryptophan synthase alpha chain: soil367_09840; tryptophan synthase beta chain: trpB (soil367_09845).
  D-Glycerate <=> Hydroxypyruvate. D-Glycerate + NAD+ <=> Hydroxypyruvate + NADH + H+ (R01388, EC 1.1.1.29). Catalysed by glycerate dehydrogenase: soil367_03285, soil367_17055.
  D-Glycerate => 3-Phospho-D-glycerate. ATP + D-Glycerate <=> ADP + 3-Phospho-D-glycerate (R01514, EC 2.7.1.31). Catalysed by D-glycerate 3-kinase: soil367_07825.
  2-Phospho-D-glycerate <=> 3-Phospho-D-glycerate (R01518, EC 5.4.2.12). Catalysed by 2,3-bisphosphoglycerate-independent phosphoglycerate mutase: soil367_13390.

Other genes on the map:
  gcvH (soil367_03255): glycine cleavage system protein GcvH [K02437]

Modules complete in this genome:
  Serine biosynthesis, glycerate-3P => serine (M00020)
  Ectoine biosynthesis, aspartate => ectoine (M00033)
  Threonine biosynthesis, aspartate => homoserine => threonine (M00018)
